# Nitrotoluene degradation - Rhizobium gallicum bv. gallicum
KEGG pathway rga00633
Organism: Rhizobium gallicum bv. gallicum (Prokaryotes > Bacteria > Alphaproteobacteria > Rhizobium)
Projected from a reference pathway through KEGG orthologs, so not all of it need apply to this organism.
Class: Metabolism > Xenobiotics biodegradation and metabolism

Reactions
* Trinitrotoluene => 4-Hydroxylamino-2,6-dinitrotoluene. Trinitrotoluene + 2 NADPH + 2 H+ <=> 4-Hydroxylamino-2,6-dinitrotoluene + 2 NADP+ + H2O (R08014, EC 1.-.-.-). Catalysed by N-ethylmaleimide reductase: RGR602_CH02625, RGR602_CH02827.
* 2,4-Diamino-6-nitrotoluene <=> 2,4-Diamino-6-hydroxylaminotoluene (R08034, EC 1.12.99.6). Catalysed by hydrogenase large subunit: hupB (RGR602_PB00080); hydrogenase small subunit: hupA (RGR602_PB00081); uptake hydrogenase large subunit: hupK (RGR602_PB00071).
* Trinitrotoluene => 4-Hydroxylamino-2,6-dinitrotoluene. Trinitrotoluene + 2 NADH + 2 H+ <=> 4-Hydroxylamino-2,6-dinitrotoluene + 2 NAD+ + H2O (R08017, EC 1.-.-.-). Catalysed by N-ethylmaleimide reductase: RGR602_CH02625, RGR602_CH02827.
* Trinitrotoluene => 2-Hydroxylamino-4,6-dinitrotoluene. Trinitrotoluene + 2 NADH + 2 H+ <=> 2-Hydroxylamino-4,6-dinitrotoluene + 2 NAD+ + H2O (R08042, EC 1.-.-.-). Catalysed by N-ethylmaleimide reductase: RGR602_CH02625, RGR602_CH02827.
